MFSD14B
Organism: Homo sapiens
Evidence: text mining, prediction, high-throughput screens or automatic expansion of pathway diagrams; not curated as such by hand
Identifier: Q5SR56
Protein name: Solute carrier family 71 member 2

Text-mined or predicted regulation:
Transcription factors without a cited paper, each regulates transcription of MFSD14B: E2F1, EGR1, ETS1, FOS, FOXA1, GATA3, TFAP2C [PAZAR, DoRothEA confidence D]

Intercellular roles and location: intracellular, transmembrane